A KEGG organism pathway
Organism: Arachidicoccus ginsenosidimutans (Prokaryotes > Bacteria > Bacteroidota > Arachidicoccus)
Derived from the reference map by orthology, which does not show that the pathway is active here.
Only part of this genome's gene assignments is listed here.

Reactions:
L-Methionine => S-Adenosyl-L-methionine. Orthophosphate + Diphosphate + S-Adenosyl-L-methionine <=> ATP + L-Methionine + H2O (R00177, EC 2.5.1.6). Catalysed by S-adenosylmethionine synthetase: A9P82_09955.
cis-beta-D-Glucosyl-2-hydroxycinnamate => cis-2-Hydroxycinnamate. cis-beta-D-Glucosyl-2-hydroxycinnamate + H2O <=> cis-2-Hydroxycinnamate + D-Glucose (R04998, EC 3.2.1.21). Catalysed by beta-glucosidase: A9P82_05475, A9P82_07975, A9P82_12150, A9P82_12190, A9P82_13180, A9P82_13770, A9P82_14665.

This pathway is Biosynthesis of various plant secondary metabolites - Arachidicoccus ginsenosidimutans.
KEGG pathway arb00999
Class: Metabolism > Biosynthesis of other secondary metabolites
